Organism: Triticum turgidum
Source: MapMan bin assignment (PLAZA 5.0)

Genes assigned to this bin (11):
TRITD1Bv1G007570, TRITD1Bv1G007590, TRITD1Bv1G007640, TRITD1Bv1G007760, TRITD2Av1G006550, TRITD2Av1G008060, TRITD2Bv1G008230, TRITD2Bv1G011240, TRITD2Bv1G245310, TRITD2Bv1G262350, TRITD7Bv1G225460

MapMan bin: Secondary metabolism > phenolics > flavonoid biosynthesis > chalcones > chalcone synthase activity > chalcone synthase (CHS)
Identifier: 9.2.2.2.1.1
Parent bin: Secondary metabolism > phenolics > flavonoid biosynthesis > chalcones > chalcone synthase activity
